One subsystem of EMBL GEMs Lihuaxuella thermophila DSM 46701, a genome-scale metabolic model of Lihuaxuella thermophila DSM 46701: 4 reactions and 3 genes.
The model file names no subsystems; reactions are grouped by the subsystem or pathway that their identifiers have in BiGG, VMH, KEGG or MetaCyc, so a group may be only a fragment of its pathway.

1. R R  butanediol dehydrogenase, EC 1.1.1.4
   NAD+ + R R 2 3 Butanediol ⇌ H+ + NADH + R Acetoin  (cytosol)
   Genes: WP_089964473.1

2. Butyrate kinase, EC 2.7.2.7
   ATP + Butyrate (n-C4:0) → ADP + Butanoyl phosphate  (cytosol)
   Genes: WP_089967886.1

3. Phosphate butyryltransferase, EC 2.3.1.19
   Butanoyl-CoA + Phosphate ⇌ CoA + Butanoyl phosphate  (cytosol)
   Genes: WP_089967892.1

4. HCO3 equilibration reaction, EC 4.2.1.1
   CO2 + H2O ⇌ H+ + Bicarbonate  (cytosol)
   Genes: none (spontaneous)

Subsystem: Butanoate metabolism